One subsystem of EMBL GEMs Nocardiopsis baichengensis YIM 90130, a genome-scale metabolic model of Nocardiopsis baichengensis YIM 90130: 13 reactions and 20 genes.
The model file names no subsystems; reactions are grouped by the subsystem or pathway that their identifiers have in BiGG, VMH, KEGG or MetaCyc, so a group may be only a fragment of its pathway.

1. Aspartate kinase, EC 2.7.2.4
   L-Aspartate + ATP <-> 4-Phospho-L-aspartate + ADP  (cytosol)
   Genes: WP_026124535.1

2. Aspartate-semialdehyde dehydrogenase, EC 1.2.1.11
   L-Aspartate 4-semialdehyde + NADP+ + Phosphate <-> 4-Phospho-L-aspartate + H+ + NADPH  (cytosol)
   Genes: WP_017539557.1

3. L-allo-threonine dehydrogenase, EC 1.1.1.381
   L-Allo-threonine + NADP+ <-> L-2-Amino-3-oxobutanoate + H+ + NADPH  (cytosol)
   Genes: WP_017539723.1 or WP_017555691.1

4. Homoserine dehydrogenase (NADPH), EC 1.1.1.3
   L-Homoserine + NADP+ <-> L-Aspartate 4-semialdehyde + H+ + NADPH  (cytosol)
   Genes: WP_017538357.1

5. Dihydrodipicolinate synthase
   L-Aspartate 4-semialdehyde + Pyruvate -> 2,3-Dihydrodipicolinate + H+ + 2 H2O  (cytosol)
   Genes: WP_017556529.1 or WP_083932516.1

6. Dihydrodipicolinate reductase (NADPH), EC 1.3.1.26
   2,3-Dihydrodipicolinate + H+ + NADPH -> NADP+ + 2,3,4,5-Tetrahydrodipicolinate  (cytosol)
   Genes: WP_017557129.1

7. Tetrahydrodipicolinate succinylase, EC 2.3.1.117
   H2O + Succinyl-CoA + 2,3,4,5-Tetrahydrodipicolinate -> CoA + N-Succinyl-2-L-amino-6-oxoheptanedioate  (cytosol)
   Genes: WP_017556684.1

8. Succinyldiaminopimelate transaminase, EC 2.6.1.17
   2-Oxoglutarate + N-Succinyl-LL-2,6-diaminoheptanedioate <-> L-Glutamate + N-Succinyl-2-L-amino-6-oxoheptanedioate  (cytosol)
   Genes: WP_017556769.1 or WP_026124197.1

9. Homoserine kinase, EC 2.7.1.39
   ATP + L-Homoserine -> ADP + H+ + O-Phospho-L-homoserine  (cytosol)
   Genes: WP_017538355.1

10. Threonine synthase, EC 4.2.3.1
   H2O + O-Phospho-L-homoserine -> Phosphate + L-Threonine  (cytosol)
   Genes: WP_017556183.1 or WP_026124476.1

11. Succinyl-diaminopimelate desuccinylase, EC 3.5.1.18
   H2O + N-Succinyl-LL-2,6-diaminoheptanedioate -> LL-2,6-Diaminoheptanedioate + Succinate  (cytosol)
   Genes: WP_017556685.1 or WP_017557158.1 or WP_017557271.1 or WP_017557712.1

12. Diaminopimelate epimerase, EC 5.1.1.7
   LL-2,6-Diaminoheptanedioate <-> Meso-2,6-Diaminoheptanedioate  (cytosol)
   Genes: WP_026124279.1

13. Diaminopimelate decarboxylase, EC 4.1.1.20
   Meso-2,6-Diaminoheptanedioate + H+ -> CO2 + L-Lysine  (cytosol)
   Genes: WP_026124477.1

Subsystem: Threonine and Lysine Metabolism